Glycerolipid metabolism in Trichococcus pasteurii DSM 2381
Subsystem of EMBL GEMs Trichococcus pasteurii DSM 2381, a genome-scale metabolic model of Trichococcus pasteurii DSM 2381. It holds 3 reactions and 6 genes.
The model file names no subsystems; reactions are grouped by the subsystem or pathway that their identifiers have in BiGG, VMH, KEGG or MetaCyc, so a group may be only a fragment of its pathway.

1. Alcohol dehydrogenase  glycerol  NADP (ALCD19y), EC 1.1.1.72
   D-Glyceraldehyde + H+ + NADPH => Glycerol + NADP+  (cytosol)
   Genes: WP_086942612.1 or WP_086943742.1

2. Glycerol dehydratase (GLYCDH), EC 4.2.1.30
   Glycerol => H2O + 3-Hydroxypropanal  (cytosol)
   Genes: WP_086943889.1 and WP_086943890.1 and WP_086943891.1

3. Dihydroxyacetone kinase (DHAK), EC 2.7.1.29
   ATP + Dihydroxyacetone => ADP + Dihydroxyacetone phosphate + H+  (cytosol)
   Genes: WP_069027566.1